UMP biosynthesis via salvage pathway in Paracoccus solventivorans

Class: Pyrimidine metabolism. Proteins placed by automatic annotation (unreviewed entries).

Sub-pathway: UMP from uracil
Step 1 of 1: uracil phosphoribosyltransferase (EC 2.4.2.9). Genes: upp (SAMN05444389_102122, A0A1M7EI54)
  UMP + diphosphate = 5-phospho-alpha-D-ribose 1-diphosphate + uracil [RHEA:13017]
